Subunit: SRGAP2
Organism: Homo sapiens

Predicted complexes listed under this subunit:
SRGAP3, SRGAP2 [hu.MAP]
SRGAP2, SRGAP1 [hu.MAP3]
SIPA1L1, SIPA1L3, SRGAP2, DENND2B, ERC1, SIPA1 [hu.MAP3]